Organism: Carnobacterium iners. Proteins placed by automatic annotation (unreviewed entries).

Sub-pathway: protein N(6)-(lipoyl)lysine from lipoate
Step 1 of 2: lipoate--protein ligase (EC 6.3.1.20). Genes: SAMN04488700_2304 (A0A1X7NR44)
  L-lysyl-[lipoyl-carrier protein] + (R)-lipoate + ATP = N(6)-[(R)-lipoyl]-L-lysyl-[lipoyl-carrier protein] + AMP + diphosphate + H(+) [RHEA:49288]

Pathway: protein lipoylation via exogenous pathway (protein modification) in Carnobacterium iners.
